A KEGG organism pathway
Organism: Thermobifida halotolerans (Prokaryotes > Bacteria > Actinomycetota > Thermobifida)
The steps and any description are KEGG's general ones. This genome's genes are matched to them by orthology.

## Reactions
* 7-Methyl-3-oxo-6-octenoyl-CoA => 5-Methylhex-4-enoyl-CoA. 7-Methyl-3-oxo-6-octenoyl-CoA + CoA <=> 5-Methylhex-4-enoyl-CoA + Acetyl-CoA (R08091, EC 2.3.1.16). Catalysed by acetyl-CoA acyltransferase: NI17_006705, NI17_011650, NI17_006765.
* (2E)-5-Methylhexa-2,4-dienoyl-CoA => 3-Hydroxy-5-methylhex-4-enoyl-CoA. (2E)-5-Methylhexa-2,4-dienoyl-CoA + H2O <=> 3-Hydroxy-5-methylhex-4-enoyl-CoA (R08093, EC 4.2.1.17). Catalysed by enoyl-CoA hydratase: NI17_020770, NI17_023800.
* 5-Methyl-3-oxo-4-hexenoyl-CoA => 3-Methylcrotonyl-CoA. 5-Methyl-3-oxo-4-hexenoyl-CoA + CoA <=> 3-Methylcrotonyl-CoA + Acetyl-CoA (R08095, EC 2.3.1.16). Catalysed by acetyl-CoA acyltransferase: NI17_006705, NI17_011650, NI17_006765.
* cis-2-Methyl-5-isopropylhexa-2,5-dienoyl-CoA => 3-Hydroxy-2,6-dimethyl-5-methylene-heptanoyl-CoA. cis-2-Methyl-5-isopropylhexa-2,5-dienoyl-CoA + H2O <=> 3-Hydroxy-2,6-dimethyl-5-methylene-heptanoyl-CoA (R06411, EC 4.2.1.17). Catalysed by enoyl-CoA hydratase: NI17_020770, NI17_023800.
* trans-2-Methyl-5-isopropylhexa-2,5-dienoyl-CoA => 3-Hydroxy-2,6-dimethyl-5-methylene-heptanoyl-CoA. trans-2-Methyl-5-isopropylhexa-2,5-dienoyl-CoA + H2O <=> 3-Hydroxy-2,6-dimethyl-5-methylene-heptanoyl-CoA (R06412, EC 4.2.1.17). Catalysed by enoyl-CoA hydratase: NI17_020770, NI17_023800.

The pathway described above: Pinene, camphor and geraniol degradation - Thermobifida halotolerans
KEGG pathway thao00907
Class: Metabolism > Metabolism of terpenoids and polyketides
